Pathway: Melanogenesis - Podarcis raffonei (Aeolian wall lizard)
KEGG pathway praf04916
Organism: Podarcis raffonei (Aeolian wall lizard) (Eukaryotes > Animals > Reptiles > Squamata)
Projected from a reference pathway through KEGG orthologs, so not all of it need apply to this organism.
Class: Organismal Systems > Endocrine system

Cutaneous melanin pigment plays a critical role in camouflage, mimicry, social communication, and protection against harmful effects of solar radiation. Melanogenesis is under complex regulatory control by multiple agents. The most important positive regulator of melanogenesis is the MC1 receptor with its ligands melanocortic peptides. MC1R activates the cyclic AMP (cAMP) response-element binding protein (CREB). Increased expression of MITF and its activation by phosphorylation (P) stimulate the transcription of tyrosinase (TYR), tyrosinase-related protein 1 (TYRP1), and dopachrome tautomerase (DCT), which produce melanin. Melanin synthesis takes place within specialized intracellular organelles named melanosomes. Melanin-containing melanosomes then move from the perinuclear region to the dendrite tips and are transferred to keratinocytes by a still not well-characterized mechanism.

## Interactions and regulation (reference wiring, genes placed by orthology)
* GNAS activates ADCY1 group (ADCY1, ADCY2, ADCY3, ADCY4, ADCY5, ADCY6, ADCY7, ADCY8, ADCY9).
* WNT2B group (WNT2B, WNT3, WNT3A, WNT4, WNT5A, WNT5B, WNT6, WNT7A, WNT7B, WNT9B, WNT9A, WNT10B, WNT10A, WNT11, WNT16, WNT1, 128404972 [WNT4], 128406645 [WNT11]) activates FZD2 group (FZD2, FZD3, FZD4, FZD5, FZD8, FZD6, FZD7, FZD1, FZD9, FZD10) by phosphorylation.
* FZD2 group activates GNAO1/128423785 [GNAQ] by phosphorylation.
* GNAO1/128423785 [GNAQ] activates DVL2/DVL3/DVL1 by phosphorylation.
* DVL2/DVL3/DVL1 inhibits GSK3B.
* GSK3B inhibits CTNNB1 by phosphorylation.
* CTNNB1 activates TCF7 group (TCF7, TCF7L1, TCF7L2, LEF1).
* TCF7 group induces expression of MITF.
* PRKACA/PRKACB activates the complex of CREBBP/EP300 + CREB1 group (CREB1, CREB3L4, CREB3L3, CREB3L1, CREB3L2, CREB3) by phosphorylation.
* The complex of CREBBP/EP300 + CREB1 group induces expression of MITF.
* KITLG activates KIT.
* KIT activates HRAS group (HRAS, KRAS, NRAS, 128399368 [KRAS]).
* HRAS group activates RAF1.
* RAF1 activates MAP2K1/MAP2K2 by phosphorylation.
* MAP2K1/MAP2K2 activates MAPK3/MAPK1 by phosphorylation.
* MAPK3/MAPK1 activates MITF by phosphorylation.
* MITF induces expression of TYR, TYRP1 and DCT.
* EDN1 activates EDNRB/128406658 [EDNRB].
* EDNRB/128406658 [EDNRB] activates GNAO1 group (GNAO1, GNAI2, GNAI3, GNAI1).
* GNAO1 group activates PLCB3 group (PLCB3, PLCB1, PLCB4, PLCB2).
* PLCB3 group is linked to CALML4 group (CALML4, CALM1, CALM2, CALML6, CALM3, 128403314 [CALM], 128421838 [CALM], 128421839 [CALM]) via Calcium cation.
* PLCB3 group is linked to PRKCA/PRKCB/PRKCG via Diacylglycerol.
* CALML4 group activates CAMK2B group (CAMK2B, CAMK2A, CAMK2G, CAMK2D).
* PRKCA/PRKCB/PRKCG acts indirectly on PRKACA/PRKACB.
* PRKCB activates TYR by phosphorylation.

## Genes
* WNT2B (128416180): wingless-type MMTV integration site family, member 2 [K00182]
* WNT3 (128400954): wingless-type MMTV integration site family, member 3 [K00312]
* WNT3A (128424091): wingless-type MMTV integration site family, member 3 [K00312]
* 128404972: wingless-type MMTV integration site family, member 4 [K00408]
* WNT4 (128419650): wingless-type MMTV integration site family, member 4 [K00408]
* WNT5A (128408314): wingless-type MMTV integration site family, member 5 [K00444]
* WNT5B (128422472): wingless-type MMTV integration site family, member 5 [K00444]
* WNT6 (128420168): wingless-type MMTV integration site family, member 6 [K00445]
* TYR (128412528): tyrosinase [K00505; EC 1.14.18.1]
* TYRP1 (128405107): 5,6-dihydroxyindole-2-carboxylic acid oxidase [K00506; EC 1.14.18.-]
* WNT7A (128408285): wingless-type MMTV integration site family, member 7 [K00572]
* WNT7B (128413525): wingless-type MMTV integration site family, member 7 [K00572]
* WNT9B (128400951): wingless-type MMTV integration site family, member 9 [K01064]
* WNT9A (128424090): wingless-type MMTV integration site family, member 9 [K01064]
* WNT10B (128405092): wingless-type MMTV integration site family, member 10 [K01357]
* WNT10A (128420185): wingless-type MMTV integration site family, member 10 [K01357]
* 128406645: wingless-type MMTV integration site family, member 11 [K01384]
* WNT11 (128412486): wingless-type MMTV integration site family, member 11 [K01384]
* WNT16 (128422367): wingless-type MMTV integration site family, member 16 [K01558]
* DCT (128411941): dopachrome tautomerase [K01827; EC 5.3.3.12]
* CTNNB1 (128398522): catenin beta 1 [K02105]
* CALML4 (128401969): calmodulin-like protein 4 isoform X1 [K02183]
* 128403314: calmodulin-1 [K02183]
* CALM1 (128407986): calmodulin-1 isoform X1 [K02183]
* CALM2 (128411240): calmodulin-2 [K02183]
* CALML6 (128419701): calmodulin-like protein 6 isoform X1 [K02183]
* CALM3 (128420296): calmodulin-3 [K02183]
* 128421838: calmodulin-A-like isoform X1 [K02183]
* 128421839: calmodulin-like [K02183]
* FZD2 (128400819): frizzled-2 [K02235]
* FZD3 (128411463): frizzled-3 isoform X1 [K02329]
* DVL2 (128400153): segment polarity protein dishevelled [K02353]
* DVL3 (128414850): segment polarity protein dishevelled [K02353]
* DVL1 (128419726): segment polarity protein dishevelled [K02353]
* FZD4 (128412522): frizzled-4 [K02354]
* FZD5 (128400693): frizzled-5 [K02375]
* FZD8 (128424168): frizzled-8 [K02375]
* FZD6 (128417169): frizzled-6 [K02376]
* FZD7 (128400255): frizzled-7 [K02432]
* FZD1 (128424262): frizzled-1 [K02432]
* TCF7 (128407866): transcription factor 7 [K02620]
* PRKCA (128407243): protein kinase C alpha type isoform X1 [K02677; EC 2.7.11.13]
* HRAS (128417124): GTPase HRas [K02833]
* FZD9 (128402603): frizzled-9 [K02842]
* FZD10 (128403783): frizzled-10 [K02842]
* GSK3B (128404689): glycogen synthase kinase-3 beta isoform X1 [K03083; EC 2.7.11.26]
* WNT1 (128405084): wingless-type MMTV integration site family, member 1 [K03209]
* 128406658: endothelin receptor type B-like [K04198]
* EDNRB (128411922): endothelin receptor type B [K04198]
* PRKACA (128407678): cAMP-dependent protein kinase catalytic subunit alpha isoform X1 [K04345; EC 2.7.11.11]
* PRKACB (128415570): cAMP-dependent protein kinase catalytic subunit beta isoform X1 [K04345; EC 2.7.11.11]
* RAF1 (128408254): RAF proto-oncogene serine/threonine-protein kinase isoform X1 [K04366; EC 2.7.11.1]
* MAP2K1 (128401265): dual specificity mitogen-activated protein kinase kinase 1 [K04368; EC 2.7.12.2]
* MAP2K2 (128405737): dual specificity mitogen-activated protein kinase kinase 2 [K04369; EC 2.7.12.2]
* MAPK3 (128400888): mitogen-activated protein kinase 3 [K04371; EC 2.7.11.24]
* MAPK1 (128404029): mitogen-activated protein kinase 1 [K04371; EC 2.7.11.24]
* TCF7L1 (128402557): transcription factor 7-like 1 [K04490]
* TCF7L2 (128414229): transcription factor 7-like 2 [K04491]
* LEF1 (128421275): lymphoid enhancer-binding factor 1 [K04492]
* CREBBP (128402022): E1A/CREB-binding protein [K04498; EC 2.3.1.48]
* EP300 (128422574): E1A/CREB-binding protein [K04498; EC 2.3.1.48]
* CAMK2B (128402886): calcium\/calmodulin-dependent protein kinase type II subunit beta isoform X1 [K04515; EC 2.7.11.17]
* CAMK2A (128407959): calcium\/calmodulin-dependent protein kinase type II subunit alpha isoform X1 [K04515; EC 2.7.11.17]
* CAMK2G (128413701): calcium\/calmodulin-dependent protein kinase type II subunit gamma isoform X1 [K04515; EC 2.7.11.17]
* CAMK2D (128421218): calcium\/calmodulin-dependent protein kinase type II subunit delta isoform X1 [K04515; EC 2.7.11.17]
* GNAO1 (128419117): guanine nucleotide-binding protein G(o) subunit alpha isoform X1 [K04534]
* GNAI2 (128408135): guanine nucleotide-binding protein G(i) subunit alpha-2 [K04630]
* GNAI3 (128415948): guanine nucleotide-binding protein G(i) subunit alpha-3 [K04630]
* GNAI1 (128421819): guanine nucleotide-binding protein G(i) subunit alpha-1 isoform X1 [K04630]
* GNAS (128416513): guanine nucleotide-binding protein G(s) subunit alpha isoform X1 [K04632]
* 128423785: guanine nucleotide-binding protein G(q) subunit alpha isoform X1 [K04634]
* KIT (128420652): mast\/stem cell growth factor receptor Kit isoform X1 [K05091; EC 2.7.10.1]
* POMC (128411478): proopiomelanocortin [K05228]
* KITLG (128421859): KIT ligand [K05461]
* PLCB3 (128403455): 1-phosphatidylinositol 4,5-bisphosphate phosphodiesterase beta-3 isoform X1 [K05858; EC 3.1.4.11]
* PLCB1 (128410022): 1-phosphatidylinositol 4,5-bisphosphate phosphodiesterase beta-1 isoform X1 [K05858; EC 3.1.4.11]
* PLCB4 (128410023): 1-phosphatidylinositol 4,5-bisphosphate phosphodiesterase beta-4 isoform X1 [K05858; EC 3.1.4.11]
* PLCB2 (128410736): 1-phosphatidylinositol 4,5-bisphosphate phosphodiesterase beta-2 [K05858; EC 3.1.4.11]
* CREB1 (128400727): cyclic AMP-responsive element-binding protein 1 [K05870]
* 128399368: GTPase KRas [K07827]
* KRAS (128422664): GTPase KRas [K07827]
* NRAS (128416210): GTPase NRas [K07828]
* ADCY1 (128398543): adenylate cyclase type 1 [K08041; EC 4.6.1.1]
* ADCY2 (128418090): adenylate cyclase type 2 isoform X1 [K08042; EC 4.6.1.1]
* ADCY3 (128411458): adenylate cyclase type 3 [K08043; EC 4.6.1.1]
* ADCY4 (128399744): adenylate cyclase type 4 isoform X1 [K08044; EC 4.6.1.1]
* ADCY5 (128421318): adenylate cyclase type 5 isoform X1 [K08045; EC 4.6.1.1]
* ADCY6 (128405141): adenylate cyclase type 6 [K08046; EC 4.6.1.1]
* ADCY7 (128419465): adenylate cyclase type 7 isoform X1 [K08047; EC 4.6.1.1]
* ADCY8 (128417072): adenylate cyclase type 8 isoform X1 [K08048; EC 4.6.1.1]
* ADCY9 (128401275): adenylate cyclase type 9 [K08049; EC 4.6.1.1]
* ASIP (128416329): agouti signaling protein [K08725]
* CREB3L4 (128403694): cyclic AMP-responsive element-binding protein 3 [K09048]
* CREB3L3 (128405736): cyclic AMP-responsive element-binding protein 3 [K09048]
* CREB3L1 (128413211): cyclic AMP-responsive element-binding protein 3 [K09048]
* CREB3L2 (128422858): cyclic AMP-responsive element-binding protein 3 [K09048]
* CREB3 (128423366): cyclic AMP-responsive element-binding protein 3 [K09048]
* MITF (128408472): microphthalmia-associated transcription factor [K09455]
* EDN1 (128417770): endothelin-1 [K16366]
* PRKCB (128402084): protein kinase C beta type isoform X1 [K19662; EC 2.7.11.13]
* PRKCG (128399462): protein kinase C gamma type [K19663; EC 2.7.11.13]
